# Secondary metabolism > terpenoids > carotenoid biosynthesis > xanthophylls > neoxanthin synthase (ABA4)

Organism: Secale cereale
Source: MapMan bin assignment (PLAZA 5.0)

Genes assigned to this bin (2):
- GWHGASIY012669
- GWHGASIY012824

Identifier: 9.1.6.2.4
Parent bin: Secondary metabolism > terpenoids > carotenoid biosynthesis > xanthophylls
